Ligand: NXPH3
Organism: Ovis aries

Receptors in cell-cell communication lists:
1. NRXN1: listed by ConnectomeDB2025; inferred from the human pair; PMID 31566781, 9856994
2. NRXN2: listed by ConnectomeDB2025; inferred from the human pair; PMID 31566781, 9856994
3. NRXN3: listed by ConnectomeDB2025; inferred from the human pair; PMID 31566781, 9856994